Pathway: Lysine degradation - Pseudomonas oryziphila
KEGG pathway pory00310
Organism: Pseudomonas oryziphila (Prokaryotes > Bacteria > other Gammaproteobacteria > Pseudomonas)
The steps and any description are KEGG's general ones. This genome's genes are matched to them by orthology.
Class: Metabolism > Amino acid metabolism

Lysine degradation, bacteria, L-lysine => glutarate => succinate/acetyl-CoA (module M00957, complete in this genome)
Step 1: L-Lysine => 5-Aminopentanamide. L-Lysine + Oxygen <=> 5-Aminopentanamide + CO2 + H2O (R00449, EC 1.13.12.2). Catalysed by lysine 2-monooxygenase: EJA05_02060.
Step 2: 5-Aminopentanamide => 5-Aminopentanoate. 5-Aminopentanamide + H2O <=> 5-Aminopentanoate + Ammonia (R02273, EC 3.5.1.30). Catalysed by 5-aminopentanamidase: EJA05_02055.
Step 3: 5-Aminopentanoate <=> 5-Oxopentanoate. 5-Aminopentanoate + 2-Oxoglutarate <=> 5-Oxopentanoate + L-Glutamate (R02274, EC 2.6.1.48). Catalysed by 5-aminovalerate/4-aminobutyrate aminotransferase: EJA05_27150.
Step 4: 5-Oxopentanoate <=> Glutarate. 5-Oxopentanoate + NAD+ + H2O <=> Glutarate + NADH + H+ (R02401, EC 1.2.1.20). Catalysed by succinate-semialdehyde dehydrogenase / glutarate-semialdehyde dehydrogenase: EJA05_27155.
Step 5: Glutarate + 2-Oxoglutarate => (S)-2-Hydroxyglutarate + Succinate. Reaction R12216. No gene is listed for this step.
Step 6: (S)-2-Hydroxyglutarate => 2-Oxoglutarate. (S)-2-Hydroxyglutarate + Quinone <=> 2-Oxoglutarate + Hydroquinone (R12217, EC 1.1.5.13). Catalysed by (S)-2-hydroxyglutarate dehydrogenase: EJA05_19905.
Step 7: From the product of step 4: Glutarate => Glutaryl-CoA. Glutarate + Succinyl-CoA <=> Glutaryl-CoA + Succinate (R13035, EC 2.8.3.-). Catalysed by glutaryl-CoA transferase: EJA05_00600.
Step 8: Glutaryl-CoA => Crotonoyl-CoA. Glutaryl-CoA + Electron-transferring flavoprotein <=> Crotonoyl-CoA + Reduced electron-transferring flavoprotein + CO2 (R02488, EC 1.3.8.6). Catalysed by glutaryl-CoA dehydrogenase: EJA05_00595.
Step 9: Crotonoyl-CoA => (S)-3-Hydroxybutanoyl-CoA. (S)-3-Hydroxybutanoyl-CoA <=> Crotonoyl-CoA + H2O (R03026, EC 4.2.1.17). Catalysed by enoyl-CoA hydratase: EJA05_13305, EJA05_19070; 3-hydroxyacyl-CoA dehydrogenase / enoyl-CoA hydratase / 3-hydroxybutyryl-CoA epimerase / enoyl-CoA isomerase: fadB (EJA05_09080).
Step 10: (S)-3-Hydroxybutanoyl-CoA <=> Acetoacetyl-CoA. (S)-3-Hydroxybutanoyl-CoA + NAD+ <=> Acetoacetyl-CoA + NADH + H+ (R01975, EC 1.1.1.35). Catalysed by 3-hydroxyacyl-CoA dehydrogenase / enoyl-CoA hydratase / 3-hydroxybutyryl-CoA epimerase / enoyl-CoA isomerase: fadB.
Step 11: Acetoacetyl-CoA => Acetyl-CoA. 2 Acetyl-CoA <=> CoA + Acetoacetyl-CoA (R00238, EC 2.3.1.9). Catalysed by acetyl-CoA C-acetyltransferase: EJA05_19080, EJA05_24840, EJA05_04460, EJA05_12405.

Lysine degradation, bacteria, L-lysine => D-lysine => succinate (module M00960, partly present)
Step 1: L-Lysine <=> D-Lysine (R00460, EC 5.1.1.10). Catalysed by amino-acid racemase: alr (EJA05_15510).
Step 2: D-Lysine <=> 6-Amino-2-oxohexanoate (R13034). Catalysed by D-lysine oxidase: EJA05_14765.
Step 3: 6-Amino-2-oxohexanoate => Delta1-Piperideine-2-carboxylate. 6-Amino-2-oxohexanoate <=> Delta1-Piperideine-2-carboxylate + H2O (R04175). Non-enzymatic.
Step 4: Delta1-Piperideine-2-carboxylate => L-Pipecolate. L-Pipecolate + NADP+ <=> Delta1-Piperideine-2-carboxylate + NADPH + H+ (R02203, EC 1.5.1.21). Catalysed by delta1-piperideine-2-carboxylate reductase: EJA05_14740.
Step 5: L-Pipecolate => (S)-2,3,4,5-Tetrahydropyridine-2-carboxylate. (S)-2,3,4,5-Tetrahydropyridine-2-carboxylate <=> L-Pipecolate (R08414). Catalysed by L-pipecolate oxidase: EJA05_27350.
Step 6: (S)-2,3,4,5-Tetrahydropyridine-2-carboxylate => L-2-Aminoadipate 6-semialdehyde. Reaction R02317. No gene is listed for this step.
Step 7: L-2-Aminoadipate 6-semialdehyde <=> L-2-Aminoadipate (R13037). Catalysed by L-aminoadipate-semialdehyde dehydrogenase: EJA05_27355.
Step 8: L-2-Aminoadipate <=> 2-Oxoadipate. L-2-Aminoadipate + 2-Oxoglutarate <=> 2-Oxoadipate + L-Glutamate (R01939, EC 2.6.1.39). Catalysed by 2-aminoadipate transaminase: EJA05_18700.
Step 9: 2-Oxoadipate => (R)-2-Hydroxyglutarate. 2-Oxoadipate + Oxygen <=> (R)-2-Hydroxyglutarate + CO2 (R13011, EC 1.13.11.93). Catalysed by 2-oxoadipate dioxygenase/decarboxylase: EJA05_27365.
Step 10: (R)-2-Hydroxyglutarate <=> 2-Oxoglutarate (R13036, EC 1.1.-.-). Catalysed by (R)-2-hydroxyglutarate dehydrogenase: EJA05_20445.
Step 11: 2-Oxoglutarate => Succinate. Reaction R12216. No gene is listed for this step.

Further reactions
- [Dihydrolipoyllysine-residue succinyltransferase] S-glutaryldihydrolipoyllysine => Glutaryl-CoA. Glutaryl-CoA + Enzyme N6-(dihydrolipoyl)lysine <=> CoA + [Dihydrolipoyllysine-residue succinyltransferase] S-glutaryldihydrolipoyllysine (R02571, EC 2.3.1.61). Catalysed by 2-oxoglutarate dehydrogenase E2 component (dihydrolipoamide succinyltransferase): odhB (EJA05_19395).
- Enzyme N6-(dihydrolipoyl)lysine => Enzyme N6-(lipoyl)lysine. Enzyme N6-(dihydrolipoyl)lysine + NAD+ <=> Enzyme N6-(lipoyl)lysine + NADH + H+ (R07618, EC 1.8.1.4). Catalysed by dihydrolipoyl dehydrogenase: lpdA (EJA05_19390), lpdA (EJA05_20250), lpdA (EJA05_27945).
- 5-Aminopentanal => 5-Aminopentanoate. 5-Aminopentanal + NAD+ + H2O <=> 5-Aminopentanoate + NADH + H+ (R12215, EC 1.2.1.19). Catalysed by aminobutyraldehyde dehydrogenase: EJA05_06065.
- 4-Trimethylammoniobutanal => 4-Trimethylammoniobutanoate. 4-Trimethylammoniobutanal + NAD+ + H2O <=> 4-Trimethylammoniobutanoate + NADH + H+ (R03283, EC 1.2.1.3). Catalysed by aldehyde dehydrogenase (NAD+): EJA05_15305.

Modules complete in this genome
- Lysine degradation, bacteria, L-lysine => glutarate => succinate/acetyl-CoA (M00957)
